Glyoxylate cycle in Jannaschia pohangensis

Class: Carbohydrate metabolism. Proteins placed by automatic annotation (unreviewed entries).

Sub-pathway: (S)-malate from isocitrate
Step 2 of 2: malate synthase (EC 2.3.3.9). Genes: glcB (SAMN04488095_3191, A0A1I3SPF6)
  glyoxylate + acetyl-CoA + H2O = (S)-malate + CoA + H(+) [RHEA:18181]
